EMBL GEMs Xanthomonas sacchari R1: Anaplerotic Reactions
Organism: Xanthomonas sacchari R1
6 reactions and 6 genes.
The model file names no subsystems; reactions are grouped by the subsystem or pathway that their identifiers have in BiGG, VMH, KEGG or MetaCyc, so a group may be only a fragment of its pathway.

reaction | equation | compartment | EC | gene rule | PMID
Isocitrate lyase | Isocitrate → Glyoxylate + Succinate | cytosol | 4.1.3.1 | WP_017908067.1 | -
Malate synthase | Acetyl-CoA + Glyoxylate + H2O → CoA + H+ + L-Malate | cytosol | 2.3.3.9 | WP_043094118.1 | -
Malic enzyme (NADP) | L-Malate + NADP+ → CO2 + NADPH + Pyruvate | cytosol | 1.1.1.40 | WP_043094802.1 | -
Inorganic diphosphatase | H2O + Diphosphate → H+ + 2 Phosphate | cytosol | 3.6.1.1 | ppa or WP_043091456.1 | -
Inorganic triphosphatase | H2O + Inorganic triphosphate → H+ + Phosphate + Diphosphate | cytosol | 3.6.1.25 | WP_043091456.1 | -
Phosphoenolpyruvate carboxylase | CO2 + H2O + Phosphoenolpyruvate → H+ + Oxaloacetate + Phosphate | cytosol | 4.1.1.31 | WP_043093151.1 | -

Genes: WP_017908067.1, WP_043094118.1, WP_043094802.1, ppa, WP_043091456.1, WP_043093151.1